CTP biosynthesis via salvage pathway in Aquimarina spongiae

Class: Pyrimidine metabolism. Proteins placed by automatic annotation (unreviewed entries).

Sub-pathway: CTP from cytidine
Step 1 of 3: uridine/cytidine kinase (EC 2.7.1.48). Genes: SAMN04488508_102339 (A0A1M6CYA3)
  uridine + ATP = UMP + ADP + H(+) [RHEA:16825]
  cytidine + ATP = CMP + ADP + H(+) [RHEA:24674]
